Adenosylcobalamin biosynthesis in Magnetospirillum moscoviense

Class: Cofactor biosynthesis. Proteins placed by automatic annotation (unreviewed entries).

Sub-pathway: cob(II)yrinate a,c-diamide from sirohydrochlorin (anaerobic route)
Step 6 of 10: cobalt-precorrin-5B (C(1))-methyltransferase (EC 2.1.1.195). Genes: cbiD (A6A05_16910, A0A178M945)
  Co-precorrin-5B + S-adenosyl-L-methionine = Co-precorrin-6A + S-adenosyl-L-homocysteine [RHEA:26285]
Step 10 of 10: cobyrinate a,c-diamide synthase (glutamine-hydrolyzing) (EC 6.3.5.11). Genes: cbiA (A6A05_05320, A0A178M6U4), cbiA (A6A05_06040, A0A178MZS6)
  cob(II)yrinate + 2 L-glutamine + 2 ATP + 2 H2O = cob(II)yrinate a,c diamide + 2 L-glutamate + 2 ADP + 2 phosphate + 2 H(+) [RHEA:26289]

Sub-pathway: adenosylcobalamin from cob(II)yrinate a,c-diamide
Step 2 of 7: corrinoid adenosyltransferase (EC 2.5.1.17). Genes: A6A05_16520 (A0A178MCZ5)
  2 cob(II)yrinate a,c diamide + reduced [electron-transfer flavoprotein] + 2 ATP = 2 adenosylcob(III)yrinate a,c-diamide + 2 triphosphate + oxidized [electron-transfer flavoprotein] + 3 H(+) [RHEA:11528]
  2 cob(II)alamin + reduced [electron-transfer flavoprotein] + 2 ATP = 2 adenosylcob(III)alamin + 2 triphosphate + oxidized [electron-transfer flavoprotein] + 3 H(+) [RHEA:28671]
Step 2 of 7: corrinoid adenosyltransferase (EC 2.5.1.17). Genes: A6A05_06095 (A0A178MZE4)
  2 cob(II)alamin + reduced [electron-transfer flavoprotein] + 2 ATP = 2 adenosylcob(III)alamin + 2 triphosphate + oxidized [electron-transfer flavoprotein] + 3 H(+) [RHEA:28671]
  2 cob(II)yrinate a,c diamide + reduced [electron-transfer flavoprotein] + 2 ATP = 2 adenosylcob(III)yrinate a,c-diamide + 2 triphosphate + oxidized [electron-transfer flavoprotein] + 3 H(+) [RHEA:11528]
Step 5 of 7: adenosylcobinamide-phosphate guanylyltransferase (EC 2.7.7.62); adenosylcobinamide kinase (EC 2.7.1.156). Genes: A6A05_12660 (A0A178MQM9)
  adenosylcob(III)inamide phosphate + GTP + H(+) = adenosylcob(III)inamide-GDP + diphosphate [RHEA:22712]
  adenosylcob(III)inamide + GTP = adenosylcob(III)inamide phosphate + GDP + H(+) [RHEA:15765]
  adenosylcob(III)inamide + ATP = adenosylcob(III)inamide phosphate + ADP + H(+) [RHEA:15769]
Step 7 of 7: adenosylcobinamide-GDP ribazoletransferase (EC 2.7.8.26). Genes: cobS (A6A05_01795, A0A178MPG1)
  alpha-ribazole + adenosylcob(III)inamide-GDP = adenosylcob(III)alamin + GMP + H(+) [RHEA:16049]
  alpha-ribazole 5'-phosphate + adenosylcob(III)inamide-GDP = adenosylcob(III)alamin 5'-phosphate + GMP + H(+) [RHEA:23560]

Not placed at a step:
Member: threonine-phosphate decarboxylase (EC 4.1.1.81). Genes: A6A05_10880 (A0A178MR64)
  O-phospho-L-threonine + H(+) = (R)-1-aminopropan-2-yl phosphate + CO2 [RHEA:11492]
Other members. Genes: A6A05_15135 (A0A178MIP7), A6A05_15140 (A0A178MK88), A6A05_15130 (A0A178MKH0), cbiM (A6A05_14030, A0A178MKY3), cbiN (A6A05_14035, A0A178MLH4), A6A05_06065 (A0A178MZ88), cobQ (A6A05_06085, A0A178MZY5), A6A05_06070 (A0A178N1C8), A6A05_06060 (A0A178N1D2), cobD (A6A05_06080, A0A178N230)
